External stimuli response > symbiont > symbiosis signalling pathway > NSP1-NSP2 nodulation initiation complex
Punica granatum, MapMan bin assignment (PLAZA 5.0)

Identifier: 26.10.1.6
Parent bin: External stimuli response > symbiont > symbiosis signalling pathway
Child terms with annotated genes: External stimuli response > symbiont > symbiosis signalling pathway > NSP1-NSP2 nodulation initiation complex > component NSP1 (1); External stimuli response > symbiont > symbiosis signalling pathway > NSP1-NSP2 nodulation initiation complex > component NSP2 (1)

External stimuli response > symbiont > symbiosis signalling pathway > NSP1-NSP2 nodulation initiation complex > component NSP1 (1):
- PGR102G2451

External stimuli response > symbiont > symbiosis signalling pathway > NSP1-NSP2 nodulation initiation complex > component NSP2 (1):
PGR044G1484
